Pathway: Phenylalanine metabolism - Priestia koreensis
KEGG pathway pks00360
Organism: Priestia koreensis (Prokaryotes > Bacteria > Bacilli > Priestia)
Genes are placed on KEGG's reference pathway by orthology. The organism may not use every step.
Class: Metabolism > Amino acid metabolism

Reactions
Phenylacetic acid => Phenylacetyl-CoA. ATP + Phenylacetic acid + CoA <=> AMP + Diphosphate + Phenylacetyl-CoA (R02539, EC 6.2.1.30). Catalysed by phenylacetate-CoA ligase: IE339_03950.
Phenylacetyl-CoA => 2-(1,2-Epoxy-1,2-dihydrophenyl)acetyl-CoA. Phenylacetyl-CoA + Oxygen + NADPH + H+ <=> 2-(1,2-Epoxy-1,2-dihydrophenyl)acetyl-CoA + H2O + NADP+ (R09838, EC 1.14.13.149). Catalysed by ring-1,2-phenylacetyl-CoA epoxidase subunit PaaA: paaG (IE339_03955); ring-1,2-phenylacetyl-CoA epoxidase subunit PaaB: paaH (IE339_03960); ring-1,2-phenylacetyl-CoA epoxidase subunit PaaC: paaC (IE339_03965); ring-1,2-phenylacetyl-CoA epoxidase subunit PaaD: paaJ (IE339_03970).
2-(1,2-Epoxy-1,2-dihydrophenyl)acetyl-CoA <=> 2-Oxepin-2(3H)-ylideneacetyl-CoA (R09837, EC 5.3.3.18). Catalysed by 2-(1,2-epoxy-1,2-dihydrophenyl)acetyl-CoA isomerase: IE339_03980.
3-Oxo-5,6-dehydrosuberyl-CoA => 5-Carboxy-2-pentenoyl-CoA. 3-Oxo-5,6-dehydrosuberyl-CoA + CoA <=> 5-Carboxy-2-pentenoyl-CoA + Acetyl-CoA (R09839, EC 2.3.1.223). Catalysed by 2-(1,2-epoxy-1,2-dihydrophenyl)acetyl-CoA isomerase: IE339_03980.
(3S)-3-Hydroxyadipyl-CoA => 3-Oxoadipyl-CoA. (3S)-3-Hydroxyadipyl-CoA + NAD+ <=> 3-Oxoadipyl-CoA + NADH + H+ (R06941, EC 1.1.1.157). Catalysed by 3-hydroxybutyryl-CoA dehydrogenase: IE339_03990, IE339_08760, IE339_09985, IE339_22915.
Phenylpyruvate <=> L-Phenylalanine. L-Phenylalanine + 2-Oxoglutarate <=> Phenylpyruvate + L-Glutamate (R00694, EC 2.6.1.1, 2.6.1.9). Catalysed by aspartate aminotransferase: IE339_05825; histidinol-phosphate aminotransferase: IE339_17870.
D-Phenylalanine <=> Phenylpyruvate. D-Phenylalanine + 2-Oxoglutarate <=> Phenylpyruvate + D-Glutamate (R01582, EC 2.6.1.21). Catalysed by D-alanine transaminase: IE339_06930.
L-Phenylalanine <=> Phenylpyruvate. L-Phenylalanine + H2O + NAD+ <=> Phenylpyruvate + Ammonia + NADH + H+ (R00688, EC 1.4.1.20). Catalysed by phenylalanine dehydrogenase: IE339_04020.
